A KEGG organism pathway
Organism: Dickeya poaceiphila (Prokaryotes > Bacteria > Enterobacteria > Dickeya)
Derived from the reference map by orthology, which does not show that the pathway is active here.

[Genes]
  Dpoa569_001946: endonuclease III [K10773; EC 3.2.2.-, 4.2.99.18]
  Dpoa569_000872: uracil-DNA glycosylase [K03648; EC 3.2.2.27]
  mutY (Dpoa569_002841): A/G-specific adenine glycosylase [K03575; EC 3.2.2.31]
  mutM (Dpoa569_003771): bifunctional DNA-formamidopyrimidine glycosylase/DNA-(apurinic or apyrimidinic site) lyase [K10563; EC 3.2.2.23, 4.2.99.18]
  Dpoa569_003135: DNA-3-methyladenine glycosylase 2 family protein [K01247; EC 3.2.2.21]
  Dpoa569_003871: DNA-3-methyladenine glycosylase I [K01246; EC 3.2.2.20]
  xthA (Dpoa569_001995): exodeoxyribonuclease III [K01142; EC 3.1.11.2]
  Dpoa569_002179: deoxyribonuclease IV [K01151; EC 3.1.21.2]
  polA (Dpoa569_000023): DNA polymerase I [K02335; EC 2.7.7.7]
  recJ (Dpoa569_003290): single-stranded-DNA-specific exonuclease RecJ [K07462; EC 3.1.-.-]
  ligA (Dpoa569_000771): NAD-dependent DNA ligase LigA [K01972; EC 6.5.1.2]
  ligB (Dpoa569_000043): NAD-dependent DNA ligase LigB [K01972; EC 6.5.1.2]

This pathway is Base excision repair - Dickeya poaceiphila.
KEGG pathway dic03410
Class: Genetic Information Processing > Replication and repair

Base excision repair (BER) is the predominant DNA damage repair pathway for the processing of small base lesions, derived from oxidation and alkylation damages. BER is normally defined as DNA repair initiated by lesion-specific DNA glycosylases and completed by either of the two sub-pathways: short-patch BER where only one nucleotide is replaced and long-patch BER where 2-13 nucleotides are replaced. Each sub-pathway of BER relies on the formation of protein complexes that assemble at the site of the DNA lesion and facilitate repair in a coordinated fashion. This process of complex formation appears to provide an increase in specificity and efficiency to the BER pathway, thereby facilitating the maintenance of genome integrity by preventing the accumulation of highly toxic repair intermediates.
